Organism: Zostera marina
Source: MapMan bin assignment (PLAZA 5.0)

Genes assigned to this bin (1):
- Zosma06g22040

MapMan bin: RNA biosynthesis > RNA polymerase II-dependent transcription > transcription co-activation > SAGA complex > HAT histone acetyltransferase module > component ADA2
Identifier: 15.3.4.3.1.2
Parent bin: RNA biosynthesis > RNA polymerase II-dependent transcription > transcription co-activation > SAGA complex > HAT histone acetyltransferase module
